Coenzyme F420 biosynthesis in Bauldia litoralis

Class: Cofactor biosynthesis. Proteins placed by automatic annotation (unreviewed entries).

Member: 3-phospho-D-glycerate guanylyltransferase (EC 2.7.7.106). Genes: fbiD (SAMN02982931_01419, A0A1G6BAD3)
  (2R)-3-phosphoglycerate + GTP + H(+) = 3-[(R)-glyceryl]-diphospho-5'-guanosine + diphosphate [RHEA:63440]
